cGMP-PKG signaling pathway - Mus caroli (Ryukyu mouse)
KEGG pathway mcal04022
Organism: Mus caroli (Ryukyu mouse) (Eukaryotes > Animals > Mammals > Rodents)
Projected from a reference pathway through KEGG orthologs, so not all of it need apply to this organism.
Class: Environmental Information Processing > Signal transduction

Cyclic GMP (cGMP) is the intracellular second messenger that mediates the action of nitric oxide (NO) and natriuretic peptides (NPs), regulating a broad array of physiologic processes. The elevated intracellular cGMP level exerts its physiological action through two forms of cGMP-dependent protein kinase (PKG), cGMP-regulated phosphodiesterases (PDE2, PDE3) and cGMP-gated cation channels, among which PKGs might be the primary mediator. PKG1 isoform-specific activation of established substrates leads to reduction of cytosolic calcium concentration and/or decrease in the sensitivity of myofilaments to Ca2+ (Ca2+-desensitization), resulting in smooth muscle relaxation. In cardiac myocyte, PKG directly phosphorylates a member of the transient potential receptor canonical channel family, TRPC6, suppressing this nonselective ion channel's Ca2+ conductance, G-alpha-q agonist-induced NFAT activation, and myocyte hypertrophic responses. PKG also opens mitochondrial ATP-sensitive K+ (mitoKATP) channels and subsequent release of ROS triggers cardioprotection.

[Interactions and regulation (reference wiring, genes placed by orthology)]
* Agtr1 group (Agtr1, Ednra, Ednrb, Adra1a, Adra1b, Adra1d, Adra2a, Adra2b, Adra2c, 110307911 [AGTR1]) activates Gna11/110285306 [GNAQ] and Gna12/Gna13.
* Agtr1 group indirectly activates Trpc6.
* Gna11/110285306 [GNAQ] activates Plcb3 group (Plcb3, Plcb2, Plcb4, Plcb1).
* Plcb3 group activates D-myo-Inositol 1,4,5-trisphosphate.
* D-myo-Inositol 1,4,5-trisphosphate activates Itpr1/Itpr2/Itpr3.
* Gna12/Gna13 indirectly activates Rhoa/110292411 [RHOA].
* Rhoa/110292411 [RHOA] activates Rock1/Rock2.
* Rock1/Rock2 inhibits Ppp1ca group (Ppp1ca, Ppp1cb, Ppp1cc, Ppp1r12a, 110288037 [PPP1C]) by phosphorylation.
* Ppp1ca group inhibits Myl9 by phosphorylation.
* Ppp3ca group (Ppp3ca, Ppp3cb, Ppp3cc, Ppp3r2, Ppp3r1) activates Nfatc1 group (Nfatc1, Nfatc2, Nfatc3, Nfatc4) by dephosphorylation.
* Nfatc1 group binds Mef2a group (Mef2a, Mef2b, Mef2c, Mef2d) and the complex of Gata4 + Srf.
* Nfatc1 group induces expression of Myh7/Myh6, Nppb and Trpc6.
* Calcium cation activates Calm3 group (Calm3, Calml4, Calm1, Calml3, Calm2, 110286582 [CALM], 110286675 [CALM], 110294847 [CALM], 110308601 [CALM]).
* Calm3 group activates Mylk2 group (Mylk2, Mylk3, Mylk4, Mylk).
* Mylk2 group activates Myl9 by phosphorylation.
* Nppa activates Npr1.
* Npr1 activates 3',5'-Cyclic GMP.
* 3',5'-Cyclic GMP activates Prkg1/Prkg2, Cnga1/Cngb1 and Pde2a.
* 3',5'-Cyclic GMP inhibits Pde3a/Pde3b.
* Prkg1/Prkg2 activates Slc8a2/Slc8a3/Slc8a1, Atp1a1 group (Atp1a1, Atp1a3, Atp1b4, Atp1b1, Atp1b3, Atp1b2, Fxyd2, 110291780 [ATP1A], 110296540 [ATP1A]) and Atp2b3 group (Atp2b3, Atp2b2, Atp2b4, Atp2b1).
* Prkg1/Prkg2 indirectly activates Prkce.
* Prkg1/Prkg2 activates Kcnma1 group (Kcnma1, Kcnu1, Kcnmb1, Kcnmb2, Kcnmb3, Kcnmb4), Rgs2, Gtf2i, Irag1, Pln, Creb1 group (Creb1, Atf2, Atf4, Creb3l1, Creb3l4, Creb3, Creb3l2, Creb3l3, Creb5, Atf6b), Bad, Vasp, Raf1 and Ppp1ca group by phosphorylation.
* Prkg1/Prkg2 inhibits Trpc6, Cacna1c group (Cacna1c, Cacna1d, Cacna1f, Cacna1s) and Plcb3 group by phosphorylation.
* Rgs2 indirectly inhibits Gna11/110285306 [GNAQ].
* Kcnma1 group inhibits Cacna1c group.
* Irag1 inhibits Itpr1/Itpr2/Itpr3.
* Pln binds Atp2a2/Atp2a1/Atp2a3.
* Prkce activates Kcnj8.
* Raf1 activates Map2k1/Map2k2 by phosphorylation.
* Map2k1/Map2k2 activates Mapk3/Mapk1 by phosphorylation.
* Nppb activates Npr1.
* Nppc activates Npr2.
* Npr2 activates 3',5'-Cyclic GMP.
* Adcy1 group (Adcy1, Adcy2, Adcy3, Adcy4, Adcy5, Adcy6, Adcy7, Adcy8, Adcy9) activates 3',5'-Cyclic AMP.
* Hydrogen peroxide indirectly activates Prkce.
* Prkce inhibits Vdac1 group (Vdac1, Vdac2, Vdac3, Slc25a5, Slc25a31, Slc25a4, Ppif, 110294695 [VDAC1]).
* Ins/110286053 [INS] activates Insr.
* Insr activates Irs1 group (Irs1, Irs2, Irs4, 110293997 [IRS3]).
* Irs1 group activates Pik3cg/Pik3r6/Pik3r5.
* Pik3cg/Pik3r6/Pik3r5 activates Akt3/Akt2/Akt1.
* Akt3/Akt2/Akt1 activates Nos3 by phosphorylation.
* Nos3 activates Nitric oxide.
* Nitric oxide activates Gucy1a1 group (Gucy1a1, Gucy1a2, Gucy1b1, 110309748 [GUCY1B]).
* Gucy1a1 group activates 3',5'-Cyclic GMP.
* 110311183 [KNG] activates Bdkrb2.
* Bdkrb2 activates Gnai3/Gnai1/Gnai2.
* Gnai3/Gnai1/Gnai2 activates Pik3cg/Pik3r6/Pik3r5.
* Adenosine activates Adora1/Tmigd3.
* Adora1/Tmigd3 activates Gnai3/Gnai1/Gnai2.
* Oprd1 activates Gnai3/Gnai1/Gnai2.
* Adrb1/Adrb2/Adrb3 activates Gnai3/Gnai1/Gnai2.
* Gnai3/Gnai1/Gnai2 activates Nos3.

[Genes]
* Mylk2 (110290127): myosin light chain kinase 2, skeletal/cardiac muscle isoform X1 [K00907; EC 2.7.11.18]
* Mylk3 (110300419): myosin light chain kinase 3 isoform X1 [K00907; EC 2.7.11.18]
* Mylk4 (110308670): myosin light chain kinase, smooth muscle isoform X1 [K00907; EC 2.7.11.18]
* Mylk (110311174): myosin light chain kinase, smooth muscle [K00907; EC 2.7.11.18]
* Fxyd2 (110302161): sodium/potassium-transporting ATPase subunit gamma isoform X1 [K01538]
* Atp1a1 (110290752): sodium/potassium-transporting ATPase subunit alpha-1 [K01539; EC 7.2.2.13]
* 110291780: sodium/potassium-transporting ATPase subunit alpha-4 [K01539; EC 7.2.2.13]
* 110296540: sodium/potassium-transporting ATPase subunit alpha-2 [K01539; EC 7.2.2.13]
* Atp1a3 (110297290): sodium/potassium-transporting ATPase subunit alpha-3 isoform X1 [K01539; EC 7.2.2.13]
* Atp1b4 (110287115): protein ATP1B4 [K01540]
* Atp1b1 (110290643): sodium/potassium-transporting ATPase subunit beta-1 [K01540]
* Atp1b3 (110301197): sodium/potassium-transporting ATPase subunit beta-3 [K01540]
* Atp1b2 (110304973): sodium/potassium-transporting ATPase subunit beta-2 [K01540]
* Bad (110285481): bcl2-associated agonist of cell death isoform X1 [K02158]
* 110286582: calmodulin [K02183]
* 110286675: calmodulin-alpha-like [K02183]
* 110294847: calmodulin-like [K02183]
* Calm3 (110297869): calmodulin-3 [K02183]
* Calml4 (110302040): calmodulin-like protein 4 isoform X2 [K02183]
* Calm1 (110306434): calmodulin-1 [K02183]
* Calml3 (110308577): calmodulin-like protein 3 [K02183]
* 110308601: calmodulin-4 [K02183]
* Calm2 (110312637): calmodulin-2 [K02183]
* Gtf2i (110295500): general transcription factor II-I isoform X1 [K03121]
* 110311183: kininogen-1 isoform X1 [K03898]
* Bdkrb2 (110307378): B2 bradykinin receptor [K03916]
* Adra1a (110309684): alpha-1A adrenergic receptor isoform X1 [K04135]
* Adra1b (110305584): alpha-1B adrenergic receptor isoform X1 [K04136]
* Adra1d (110290039): alpha-1D adrenergic receptor [K04137]
* Adra2a (110285932): adrenergic receptor alpha-2A [K04138]
* Adra2b (110289336): adrenergic receptor alpha-2B [K04139]
* Adra2c (110295362): adrenergic receptor alpha-2C [K04140]
* Adrb1 (110285631): beta-1 adrenergic receptor [K04141]
* Adrb2 (110285060): beta-2 adrenergic receptor [K04142]
* Adrb3 (110300707): beta-3 adrenergic receptor [K04143]
* Agtr1 (110291663): type-1 angiotensin II receptor [K04166]
* 110307911: type-1A angiotensin II receptor [K04166]
* Ednra (110299998): endothelin-1 receptor isoform X1 [K04197]
* Ednrb (110309107): endothelin receptor type B [K04198]
* Oprd1 (110292723): delta-type opioid receptor [K04213]
* Adora1 (110290054): adenosine receptor A1 [K04265]
* Tmigd3 (110291040): adenosine receptor A3 [K04268]
* Gna12 (110295092): guanine nucleotide-binding protein subunit alpha-12 [K04346]
* Ppp3ca (110290686): serine/threonine-protein phosphatase 2B catalytic subunit alpha isoform isoform X2 [K04348; EC 3.1.3.16]
* Ppp3cb (110309045): serine/threonine-protein phosphatase 2B catalytic subunit beta isoform isoform X1 [K04348; EC 3.1.3.16]
* Ppp3cc (110309273): serine/threonine-protein phosphatase 2B catalytic subunit gamma isoform isoform X1 [K04348; EC 3.1.3.16]
* Raf1 (110296919): RAF proto-oncogene serine/threonine-protein kinase isoform X1 [K04366; EC 2.7.11.1]
* Map2k1 (110301502): dual specificity mitogen-activated protein kinase kinase 1 [K04368; EC 2.7.12.2]
* Map2k2 (110303196): dual specificity mitogen-activated protein kinase kinase 2 isoform X1 [K04369; EC 2.7.12.2]
* Mapk3 (110297836): mitogen-activated protein kinase 3 [K04371; EC 2.7.11.24]
* Mapk1 (110311382): mitogen-activated protein kinase 1 [K04371; EC 2.7.11.24]
* Atf4 (110310868): cyclic AMP-dependent transcription factor ATF-4 [K04374]
* Srf (110284129): serum response factor isoform X1 [K04378]
* Nfatc1 (110284760): nuclear factor of activated T-cells, cytoplasmic 1 isoform X2 [K04446]
* Atf2 (110286367): cyclic AMP-dependent transcription factor ATF-2 isoform X1 [K04450]
* Mef2c (110307611): myocyte-specific enhancer factor 2C isoform X8 [K04454]
* Akt3 (110294471): RAC-gamma serine/threonine-protein kinase isoform X1 [K04456; EC 2.7.11.1]
* Akt2 (110297609): RAC-beta serine/threonine-protein kinase [K04456; EC 2.7.11.1]
* Akt1 (110307022): RAC-alpha serine/threonine-protein kinase isoform X1 [K04456; EC 2.7.11.1]
* 110292411: transforming protein RhoA [K04513]
* Rhoa (110302438): transforming protein RhoA [K04513]
* Rock1 (110284478): rho-associated protein kinase 1 isoform X1 [K04514; EC 2.7.11.39]
* 110286053: insulin [K04526]
* Ins (110299132): insulin [K04526]
* Insr (110300622): insulin receptor isoform X1 [K04527; EC 2.7.10.1]
* Gnai3 (110290775): guanine nucleotide-binding protein G(k) subunit alpha [K04630]
* Gnai1 (110294623): guanine nucleotide-binding protein G(i) subunit alpha-1 [K04630]
* Gnai2 (110301809): guanine nucleotide-binding protein G(i) subunit alpha-2 [K04630]
* 110285306: guanine nucleotide-binding protein G(q) subunit alpha isoform X1 [K04634]
* Gna11 (110303103): guanine nucleotide-binding protein subunit alpha-11 [K04635]
* Gna13 (110304818): guanine nucleotide-binding protein subunit alpha-13 isoform X1 [K04639]
* Cacna1c (110295755): voltage-dependent calcium channel L type alpha-1C [K04850]
* Cacna1d (110309492): voltage-dependent L-type calcium channel subunit alpha-1D isoform X1 [K04851]
* Cacna1f (110286673): voltage-dependent L-type calcium channel subunit alpha-1F [K04853]
* Cacna1s (110296075): voltage-dependent L-type calcium channel subunit alpha-1S [K04857]
* Kcnma1 (110309908): calcium-activated potassium channel subunit alpha-1 isoform X9 [K04936]
* Kcnmb1 (110304397): potassium large conductance calcium-activated channel subfamily M beta member 1 [K04937]
* Kcnmb2 (110291605): potassium large conductance calcium-activated channel subfamily M beta member 2 [K04938]
* Kcnmb3 (110291997): potassium large conductance calcium-activated channel subfamily M beta member 3 [K04939]
* Kcnmb4 (110303525): potassium large conductance calcium-activated channel subfamily M beta member 4 [K04941]
* Cnga1 (110294778): cGMP-gated cation channel alpha-1 [K04948]
* Cngb1 (110299820): cyclic nucleotide-gated cation channel beta-1 isoform X1 [K04952]
* Itpr1 (110296867): inositol 1,4,5-trisphosphate receptor type 1 isoform X1 [K04958]
* Itpr2 (110295833): inositol 1,4,5-trisphosphate receptor type 2 [K04959]
* Itpr3 (110312193): inositol 1,4,5-trisphosphate receptor type 3 [K04960]
* Trpc6 (110301686): transient receptor potential cation channel subfamily C member 6 [K04969]
* Kcnj8 (110296534): potassium inwardly-rectifying channel subfamily J member 8 [K05001]
* Kcnu1 (110300172): potassium large conductance calcium-activated channel subfamily M alpha member 3 [K05274]
* Slc8a2 (110297788): sodium/calcium exchanger 2 isoform X1 [K05849]
* Slc8a3 (110306723): sodium/calcium exchanger 3 isoform X1 [K05849]
* Slc8a1 (110312337): sodium/calcium exchanger 1 isoform X1 [K05849]
* Atp2b3 (110286561): plasma membrane calcium-transporting ATPase 3 isoform X3 [K05850; EC 7.2.2.10]
* Atp2b2 (110295976): plasma membrane calcium-transporting ATPase 2 isoform X1 [K05850; EC 7.2.2.10]
* Atp2b4 (110299202): plasma membrane calcium-transporting ATPase 4 isoform X1 [K05850; EC 7.2.2.10]
* Atp2b1 (110302903): plasma membrane calcium-transporting ATPase 1 isoform X1 [K05850; EC 7.2.2.10]
* Pln (110303164): cardiac phospholamban [K05852]
* Atp2a2 (110295033): sarcoplasmic/endoplasmic reticulum calcium ATPase 2 [K05853; EC 7.2.2.10]
* Atp2a1 (110299270): sarcoplasmic/endoplasmic reticulum calcium ATPase 1 isoform X1 [K05853; EC 7.2.2.10]
* Atp2a3 (110304358): sarcoplasmic/endoplasmic reticulum calcium ATPase 3 isoform X2 [K05853; EC 7.2.2.10]
* Plcb3 (110285320): 1-phosphatidylinositol 4,5-bisphosphate phosphodiesterase beta-3 isoform X1 [K05858; EC 3.1.4.11]
* Plcb2 (110286326): 1-phosphatidylinositol 4,5-bisphosphate phosphodiesterase beta-2 [K05858; EC 3.1.4.11]
* Plcb4 (110290514): 1-phosphatidylinositol 4,5-bisphosphate phosphodiesterase beta-4 isoform X1 [K05858; EC 3.1.4.11]
* Plcb1 (110308867): 1-phosphatidylinositol 4,5-bisphosphate phosphodiesterase beta-1 isoform X2 [K05858; EC 3.1.4.11]
* 110294695: LOW QUALITY PROTEIN: voltage-dependent anion-selective channel protein 1-like [K05862]
* Vdac1 (110304481): voltage-dependent anion-selective channel protein 1 [K05862]
* Slc25a5 (110286753): ADP/ATP translocase 2 [K05863]
* Slc25a31 (110291352): ADP/ATP translocase 4 [K05863]
* Slc25a4 (110300115): ADP/ATP translocase 1 [K05863]
* Creb1 (110285614): cyclic AMP-responsive element-binding protein 1 isoform X2 [K05870]
* Ppp3r2 (110293037): calcineurin subunit B type 2 [K06268]
* Ppp3r1 (110304839): calcineurin subunit B type 1 [K06268]
* Ppp1ca (110285541): serine/threonine-protein phosphatase PP1-alpha catalytic subunit [K06269; EC 3.1.3.16]
* 110288037: serine/threonine-protein phosphatase PP1-gamma catalytic subunit-like [K06269; EC 3.1.3.16]
* Ppp1cb (110294013): serine/threonine-protein phosphatase PP1-beta catalytic subunit [K06269; EC 3.1.3.16]
* Ppp1cc (110294931): serine/threonine-protein phosphatase PP1-gamma catalytic subunit [K06269; EC 3.1.3.16]
* Ppp1r12a (110302933): protein phosphatase 1 regulatory subunit 12A isoform X4 [K06270]
* Vasp (110297879): vasodilator-stimulated phosphoprotein isoform X1 [K06274]
* Irs2 (110300614): insulin receptor substrate 2 [K07187]
* Prkg1 (110285294): cGMP-dependent protein kinase 1 isoform X1 [K07376; EC 2.7.11.12]
* Adcy1 (110305998): adenylate cyclase type 1 [K08041; EC 4.6.1.1]
* Adcy2 (110307661): adenylate cyclase type 2 [K08042; EC 4.6.1.1]
* Adcy3 (110306494): adenylate cyclase type 3 isoform X2 [K08043; EC 4.6.1.1]
* Adcy4 (110309267): adenylate cyclase type 4 [K08044; EC 4.6.1.1]
* Adcy5 (110311373): adenylate cyclase type 5 [K08045; EC 4.6.1.1]
* Adcy6 (110310126): adenylate cyclase type 6 isoform X5 [K08046; EC 4.6.1.1]
* Adcy7 (110299719): adenylate cyclase type 7 isoform X1 [K08047; EC 4.6.1.1]
* Adcy8 (110310371): adenylate cyclase type 8 isoform X1 [K08048; EC 4.6.1.1]
* Adcy9 (110311555): adenylate cyclase type 9 isoform X2 [K08049; EC 4.6.1.1]
* Creb5 (110296203): cyclic AMP-responsive element-binding protein 5 isoform X1 [K09047]
* Creb3l1 (110289497): cyclic AMP-responsive element-binding protein 3-like protein 1 isoform X2 [K09048]
* Creb3l4 (110291408): cyclic AMP-responsive element-binding protein 3-like protein 4 [K09048]
* Creb3 (110292754): cyclic AMP-responsive element-binding protein 3 [K09048]
* Creb3l2 (110296066): cyclic AMP-responsive element-binding protein 3-like protein 2 isoform X1 [K09048]
* Creb3l3 (110303337): cyclic AMP-responsive element-binding protein 3-like protein 3 [K09048]
* Atf6b (110312537): cyclic AMP-dependent transcription factor ATF-6 beta [K09049]
* Gata4 (110309538): transcription factor GATA-4 [K09183]
* Mef2a (110297539): myocyte-specific enhancer factor 2A isoform X1 [K09260]
* Mef2b (110299824): myocyte-specific enhancer factor 2B isoform X1 [K09261]
* Mef2d (110290646): myocyte-specific enhancer factor 2D isoform X3 [K09262]
* Ppif (110309240): peptidyl-prolyl cis-trans isomerase F, mitochondrial [K09565; EC 5.2.1.8]
* Gucy1a1 (110291186): guanylate cyclase soluble subunit alpha-1 [K12318; EC 4.6.1.2]
* Gucy1a2 (110301665): guanylate cyclase soluble subunit alpha-2 [K12318; EC 4.6.1.2]
* Gucy1b1 (110291191): guanylate cyclase soluble subunit beta-1 [K12319; EC 4.6.1.2]
* 110309748: guanylate cyclase soluble subunit beta-2 [K12319; EC 4.6.1.2]
* Npr1 (110291324): atrial natriuretic peptide receptor 1 [K12323; EC 4.6.1.2]
* Npr2 (110292276): atrial natriuretic peptide receptor 2 isoform X1 [K12324; EC 4.6.1.2]
* Nppa (110293754): natriuretic peptides A [K12334]
* Nppb (110293715): natriuretic peptide B [K12335]
* Nppc (110303817): natriuretic peptide C [K12336]
* Irag1 (110297929): inositol 1,4,5-triphosphate receptor-associated 1 [K12337]
* Myl9 (110285279): myosin regulatory light polypeptide 9 [K12755]
* Nos3 (110293897): nitric oxide synthase, endothelial isoform X1 [K13242; EC 1.14.13.39]
* Pde3b (110297913): cGMP-inhibited 3',5'-cyclic phosphodiesterase B isoform X1 [K13296; EC 3.1.4.17]
* Pde5a (110291001): cGMP-specific 3',5'-cyclic phosphodiesterase isoform X1 [K13762; EC 3.1.4.35]
* Vdac2 (110309560): voltage-dependent anion-selective channel protein 2 [K15040]
* Vdac3 (110300156): voltage-dependent anion-selective channel protein 3 [K15041]
* Irs1 (110292727): insulin receptor substrate 1 [K16172]
* Nfatc2 (110308382): nuclear factor of activated T-cells, cytoplasmic 2 isoform X1 [K17332]
* Nfatc3 (110299723): nuclear factor of activated T-cells, cytoplasmic 3 isoform X1 [K17333]
* Nfatc4 (110309052): nuclear factor of activated T-cells, cytoplasmic 4 isoform X1 [K17334]
* Rock2 (110306686): rho-associated protein kinase 2 isoform X2 [K17388; EC 2.7.11.39]
* 110293997: insulin receptor substrate 3 [K17445]
* Irs4 (110287491): insulin receptor substrate 4 [K17446]
* Myh7 (110309088): myosin-7 [K17751]
* Myh6 (110309092): myosin-6 isoform X2 [K17751]
* Prkce (110312510): protein kinase C epsilon type isoform X1 [K18050; EC 2.7.11.13]
* Rgs2 (110294781): regulator of G-protein signaling 2 [K18154]
* Pde2a (110297586): cGMP-dependent 3',5'-cyclic phosphodiesterase isoform X3 [K18283; EC 3.1.4.17]
* Pde3a (110296609): cGMP-inhibited 3',5'-cyclic phosphodiesterase A [K19021; EC 3.1.4.17]
* Prkg2 (110294464): cGMP-dependent protein kinase 2 isoform X1 [K19477; EC 2.7.11.12]
* Pik3cg (110306848): phosphatidylinositol 4,5-bisphosphate 3-kinase catalytic subunit gamma isoform [K21289; EC 2.7.1.153]
* Pik3r6 (110304507): phosphoinositide 3-kinase regulatory subunit 6 isoform X1 [K21290]
* Pik3r5 (110305901): phosphoinositide 3-kinase regulatory subunit 5 [K21290]
